EIF5A hypusination in Corvus moneduloides

Class: Protein modification. Proteins placed by automatic annotation (unreviewed entries).

Member: deoxyhypusine monooxygenase (EC 1.14.99.29). Genes: DOHH (A0A8C3E7L9)
  [eIF5A protein]-deoxyhypusine + AH2 + O2 = [eIF5A protein]-hypusine + A + H2O [RHEA:14101]
